Organism: Candidatus Planktophila sulfonica. Proteins placed by automatic annotation (unreviewed entries).

Sub-pathway: FAD from FMN
Step 1 of 1: FAD synthase (EC 2.7.7.2); riboflavin kinase (EC 2.7.1.26). Genes: A1sIA56_04410 (A0A249KH64)
  FMN + ATP + H(+) = FAD + diphosphate [RHEA:17237]
  riboflavin + ATP = FMN + ADP + H(+) [RHEA:14357]

Pathway: FAD biosynthesis (cofactor biosynthesis) in Candidatus Planktophila sulfonica.
